Protein biosynthesis > organelle machinery > plastidial ribosome biogenesis > small ribosomal subunit proteome > component uS12c
Physcomitrium patens, MapMan bin assignment (MapMan store resource 542)

Identifier: 17.6.2.3.12
Parent bin: Protein biosynthesis > organelle machinery > plastidial ribosome biogenesis > small ribosomal subunit proteome

Genes assigned to this bin (1):
- q6yxm6|rr12_phypa
